EMBL GEMs Chitinimonas taiwanensis DSM 18899: Oxidative Phosphorylation
Organism: Chitinimonas taiwanensis DSM 18899
27 reactions and 34 genes.
The model file names no subsystems; reactions are grouped by the subsystem or pathway that their identifiers have in BiGG, VMH, KEGG or MetaCyc, so a group may be only a fragment of its pathway.

reaction | equation | compartment | EC | gene rule | PMID
CYTBDpp: Cytochrome oxidase bd (ubiquinol-8: 2 protons) (periplasm) | 2 H+ [cytosol] + 0.5 O2 [cytosol] + Ubiquinol-8 [cytosol] => H2O [cytosol] + Ubiquinone-8 [cytosol] + 2 H+ [periplasm] | several | - | WP_072427004.1 and WP_072427005.1 | -
G3PD5: Glycerol-3-phosphate dehydrogenase (ubiquinone-8) | Glycerol 3-phosphate + Ubiquinone-8 => Dihydroxyacetone phosphate + Ubiquinol-8 | cytosol | - | WP_072428067.1 | -
GLCDpp: Glucose dehydrogenase (ubiquinone-8 as acceptor) (periplasm) | Ubiquinone-8 [cytosol] + D-Glucose [periplasm] + H2O [periplasm] => Ubiquinol-8 [cytosol] + D-Gluconate [periplasm] + H+ [periplasm] | several | - | WP_072427276.1 or WP_084658304.1 | -
L_LACD2: L-Lactate dehydrogenase (ubiquinone) | L-Lactate + Ubiquinone-8 => Pyruvate + Ubiquinol-8 | cytosol | 1.1.2.3 | WP_072427736.1 | -
NADH5: NADH dehydrogenase (ubiquinone-8 ) | H+ + NADH + Ubiquinone-8 => NAD+ + Ubiquinol-8 | cytosol | - | WP_072429921.1 | -
NADPHQR2: NADPH Quinone Reductase (Ubiquinone-8) | H+ + NADPH + Ubiquinone-8 => NADP+ + Ubiquinol-8 | cytosol | - | WP_072427429.1 | -
NADTRHD: NAD transhydrogenase | NAD+ + NADPH => NADH + NADP+ | cytosol | 1.6.1.3 | WP_072426854.1 and WP_072426953.1 | -
NO3R1: Nitrate reductase (Ubiquinol-8) | 2 H+ [cytosol] + Nitrate [cytosol] + Ubiquinol-8 [cytosol] => H2O [cytosol] + Nitrite [cytosol] + Ubiquinone-8 [cytosol] + 2 H+ [extracellular space] | several | - | WP_072427371.1 and WP_072427372.1 and WP_072427373.1 and WP_084658162.1 | -
NTRIR2x: Nitrite Reductase (NADH) | 5 H+ + 3 NADH + Nitrite => 2 H2O + 3 NAD+ + Ammonium | cytosol | 1.7.1.4 | WP_072429980.1 and WP_084658855.1 | -
NO3R1pp: Nitrate reductase (Ubiquinol-8) (periplasm) | 2 H+ [cytosol] + Nitrate [cytosol] + Ubiquinol-8 [cytosol] => H2O [cytosol] + Nitrite [cytosol] + Ubiquinone-8 [cytosol] + 2 H+ [periplasm] | several | - | WP_072427371.1 and WP_072427372.1 and WP_072427373.1 and WP_084658162.1 | -
QRr | H+ + NADPH + Ubiquinone => NADP+ + Ubiquinol | cytosol | - | WP_072428990.1 | -
SUCD4: Succinate dehyrdogenase | FADH2 + Ubiquinone-8 => FAD + Ubiquinol-8 | cytosol | - | WP_072428059.1 and WP_072428060.1 and WP_072428061.1 and WP_072428062.1 | -
SUCDi: Succinate dehydrogenase (irreversible) | Ubiquinone-8 + Succinate => Fumarate + Ubiquinol-8 | cytosol | - | WP_072428059.1 and WP_072428060.1 and WP_072428061.1 and WP_072428062.1 | -
THD2: NAD(P) transhydrogenase | NADH [cytosol] + NADP+ [cytosol] + 2 H+ [extracellular space] => 2 H+ [cytosol] + NAD+ [cytosol] + NADPH [cytosol] | several | 1.6.1.1 | WP_072426854.1 and WP_072426953.1 | -
THD2pp: NAD(P) transhydrogenase (periplasm) | NADH [cytosol] + NADP+ [cytosol] + 2 H+ [periplasm] => 2 H+ [cytosol] + NAD+ [cytosol] + NADPH [cytosol] | several | 1.6.1.1 | WP_072426854.1 and WP_072426953.1 | -
TRDR: Thioredoxin reductase (NADPH) | H+ + NADPH + Oxidized thioredoxin => NADP+ + Reduced thioredoxin | cytosol | 1.8.1.9 | WP_072428111.1 or WP_072429872.1 or WP_072430011.1 or (WP_072427708.1 and WP_072430011.1) or (WP_072428111.1 and WP_072430011.1) or (WP_072429751.1 and WP_072430011.1) | -
CYO1b | 0.5 O2 + 2 Ferrocytochrome c C42H53FeN8O6S2 => H2O + 2 Ferricytochrome c | cytosol | - | WP_072428187.1 and WP_072428190.1 and WP_072428191.1 and WP_084658351.1 | -
CYO1_KT: CYO1 KT | 2 H+ [cytosol] + Ubiquinol-8 [cytosol] + 2 Ferricytochrome c [cytosol] => Ubiquinone-8 [cytosol] + 2 H+ [periplasm] + 2 Ferrocytochrome c C42H53FeN8O6S2 [cytosol] | several | - | WP_072428735.1 and WP_072428736.1 and WP_072428737.1 | -
DMSOR2pp: Dimethyl sulfoxide reductase (Demethylmenaquinol 8) (periplasm) | 2-Demethylmenaquinol 8 [cytosol] + Dimethyl sulfoxide [periplasm] => 2-Demethylmenaquinone 8 [cytosol] + Dimethyl sulfide [periplasm] + H2O [periplasm] | several | - | - | -
NADH9: NADH dehydrogenase (demethylmenaquinone-8 & 0 protons) | 2-Demethylmenaquinone 8 + H+ + NADH => 2-Demethylmenaquinol 8 + NAD+ | cytosol | - | WP_072429921.1 | -
TETDHpp2: Tetrathionate Dehydrogenase Demethylmenaquinol 8 periplasm | 2-Demethylmenaquinol 8 [cytosol] + Tetrathionate [periplasm] => 2-Demethylmenaquinone 8 [cytosol] + 2 H+ [periplasm] + 2 Thiosulfate [periplasm] | several | - | - | -
TMAOR2pp: Trimethylamine N-oxide reductase (demethylmenaquinol 8) (periplasm) | 2-Demethylmenaquinol 8 [cytosol] + H+ [periplasm] + Trimethylamine N-oxide [periplasm] => 2-Demethylmenaquinone 8 [cytosol] + H2O [periplasm] + Trimethylamine [periplasm] | several | - | - | -
L_LACD3: L-Lactate dehydrogenase (menaquinone) | L-Lactate + Menaquinone 8 => Menaquinol 8 + Pyruvate | cytosol | 1.1.2.3 | WP_072427736.1 | -
NO3R2: Nitrate reductase (Menaquinol-8) | 2 H+ [cytosol] + Menaquinol 8 [cytosol] + Nitrate [cytosol] => H2O [cytosol] + Menaquinone 8 [cytosol] + Nitrite [cytosol] + 2 H+ [extracellular space] | several | - | WP_072427371.1 and WP_072427372.1 and WP_072427373.1 and WP_084658162.1 | -
NADH10: NADH dehydrogenase (menaquinone-8 & 0 protons) | H+ + Menaquinone 8 + NADH => Menaquinol 8 + NAD+ | cytosol | - | WP_072428807.1 or WP_072429921.1 | -
NO3R2pp: Nitrate reductase (Menaquinol-8) (periplasm) | 2 H+ [cytosol] + Menaquinol 8 [cytosol] + Nitrate [cytosol] => H2O [cytosol] + Menaquinone 8 [cytosol] + Nitrite [cytosol] + 2 H+ [periplasm] | several | - | WP_072427371.1 and WP_072427372.1 and WP_072427373.1 and WP_084658162.1 | -
NADPHQR3: NADPH Quinone Reductase (Menaquinone-8) | H+ + Menaquinone 8 + NADPH => Menaquinol 8 + NADP+ | cytosol | - | WP_072428807.1 | -